Pentose phosphate pathway in Fluviibacter phosphoraccumulans ICHIAU1

Genome GCF_009938305.1 (Betaproteobacteria); 4 of 8 orthologous groups present.

- Rpe, Ribulose-5-phosphate 3-epimerase (COG0036; EC 5.1.3.1): ICHIAU1_RS01035 (WP_162049116.1, 225 aa)
- RpiA, Ribose 5-phosphate isomerase A (COG0120; EC 5.3.1.6): ICHIAU1_RS00285 (WP_162049253.1, 226 aa)
- TktA, Transketolase (COG0021; EC 2.2.1.1): ICHIAU1_RS00315 (WP_272482873.1, 678 aa)
- TalB, Transaldolase (COG0176; EC 2.2.1.2): ICHIAU1_RS06050 (WP_162050356.1, 367 aa)
Not found in this genome: Zwf (COG0364), Pgl (COG0363), Gnd (COG0362), RpiB (COG0698)
